Organism: Ameyamaea chiangmaiensis. Proteins placed by automatic annotation (unreviewed entries).

Other members. Genes: lspA (HUK82_12655, A0A850PBT4)

Pathway: lipoprotein biosynthesis (signal peptide cleavage) (protein modification) in Ameyamaea chiangmaiensis.
